Protein homeostasis > ubiquitin-proteasome system > 26S proteasome > 20S core particle > assembly > PAC3-PAC4 assembly chaperone dimer
Cucumis sativus, MapMan bin assignment (MapMan store resource 536)

Identifier: 19.2.5.1.3.2
Parent bin: Protein homeostasis > ubiquitin-proteasome system > 26S proteasome > 20S core particle > assembly
Child terms with annotated genes: Protein homeostasis > ubiquitin-proteasome system > 26S proteasome > 20S core particle > assembly > PAC3-PAC4 assembly chaperone dimer > component PAC3 (1); Protein homeostasis > ubiquitin-proteasome system > 26S proteasome > 20S core particle > assembly > PAC3-PAC4 assembly chaperone dimer > component PAC4 (1)

Protein homeostasis > ubiquitin-proteasome system > 26S proteasome > 20S core particle > assembly > PAC3-PAC4 assembly chaperone dimer > component PAC3 (1):
- csav3_5g027340

Protein homeostasis > ubiquitin-proteasome system > 26S proteasome > 20S core particle > assembly > PAC3-PAC4 assembly chaperone dimer > component PAC4 (1):
- csav3_4g025810
